Organism: Aquilegia coerulea
Source: AcoeruleaCyc enzyme list, placed on PMN pathways by enzyme name (computationally predicted pathway/genome database)

Reaction steps:
1. S-adenosyl-L-methionine => 3 H+ + L-nicotianamine + 3 S-methyl-5'-thioadenosine (EC 2.5.1.43)
   enzyme: nicotianamine synthase, encoded by Aqcoe2G275100, Aqcoe7G325800, Aqcoe7G325900, Aqcoe7G327600, Aqcoe7G327800, Aqcoe7G325700, Aqcoe7G326100, Aqcoe7G328100

Genes (8): Aqcoe2G275100, Aqcoe7G325800, Aqcoe7G325900, Aqcoe7G327600, Aqcoe7G327800, Aqcoe7G325700, Aqcoe7G326100, Aqcoe7G328100

This is the pathway L-nicotianamine biosynthesis

Identifier: PWY-5957
Synonyms: NA biosynthesis
Pathway class: Secondary Metabolite Biosynthesis
Evidence in the reference record: experimental
References: PMID 14690510

Summary (from the reference record of this pathway):
L-nicotianamine (NA) is ubiquitous throughout the plant kingdom acting as general chelator and is implicated in the maintenance of Fe homeostasis. Several studies have shown that L-nicotianamine is involved in long distance transport of metal ions and is directly associated with the regulation of metal transfer within cells [PMID 12782722]. L-nicotianamine is present in all plant organs but is never secreted out. Thus, NA has a physiological role in iron-trafficking internally [PMID 10069850]. Studies with transgenic Nicotiana tabacum plants have shown that L-nicotianamine affects flower morphogenesis at very low concentrations, normal flower development requires higher NA concentrations. L-nicotianamine and iron are required for normal flower development [PMID 12782722].
